Fatty acid beta-oxidation in Amborella trichopoda

Class: Lipid metabolism. Proteins placed by automatic annotation (unreviewed entries).

Member: enoyl-CoA hydratase (EC 4.2.1.17); 3-hydroxybutyryl-CoA epimerase (EC 5.1.2.3); Delta(3)-Delta(2)-enoyl-CoA isomerase (EC 5.3.3.8). Genes: AMTR_s00109p00082150 (W1NRV5), AMTR_s00109p00083880 (W1NSF6), AMTR_s00045p00190660 (W1P5G0)
  a (3S)-3-hydroxyacyl-CoA = a (2E)-enoyl-CoA + H2O [RHEA:16105]
  a 4-saturated-(3S)-3-hydroxyacyl-CoA = a (3E)-enoyl-CoA + H2O [RHEA:20724]
  (3S)-3-hydroxybutanoyl-CoA = (3R)-3-hydroxybutanoyl-CoA [RHEA:21760]
  a (3E)-enoyl-CoA = a 4-saturated (2E)-enoyl-CoA [RHEA:45228]
  a (3Z)-enoyl-CoA = a 4-saturated (2E)-enoyl-CoA [RHEA:45900]
Other members. Genes: AMTR_s00016p00201290 (W1PGP3)
